Formaldehyde degradation in Allorhodopirellula solitaria

Class: One-carbon metabolism. Proteins placed by automatic annotation (unreviewed entries).

Sub-pathway: formate from formaldehyde (H(4)MPT route)
Step 3 of 5: methenyltetrahydromethanopterin cyclohydrolase (EC 3.5.4.27). Genes: mch (CA85_21320, A0A5C5Y115)
  5,10-methenyl-5,6,7,8-tetrahydromethanopterin + H2O = N(5)-formyl-5,6,7,8-tetrahydromethanopterin + H(+) [RHEA:19053]
